Organism: Chryseobacterium hagamense. Proteins placed by automatic annotation (unreviewed entries).

Sub-pathway: protoheme from protoporphyrin-IX
Step 1 of 1: protoporphyrin ferrochelatase (EC 4.98.1.1); coproporphyrin ferrochelatase (EC 4.99.1.9). Genes: hemH (CHA01nite_28270, A0A511YPF7)
  heme b + 2 H(+) = protoporphyrin IX + Fe(2+) [RHEA:22584]
  Fe-coproporphyrin III + 2 H(+) = coproporphyrin III + Fe(2+) [RHEA:49572]

Pathway: protoheme biosynthesis (porphyrin-containing compound metabolism) in Chryseobacterium hagamense.
